Organism: Aulosira laxa NIES-50, genome GCA_002368055.1 (Cyanobacteriota); 7 of 11 orthologous groups of one pathway present.

- ThiC, 4-amino-2-methyl-5-hydroxymethylpyrimidine (HMP) synthase ThiC (COG0422; EC 4.1.99.17): NIES50_08310 (BAZ72277.1, 457 aa)
- ThiD, Hydroxymethylpyrimidine/phosphomethylpyrimidine kinase (COG0351; EC 2.7.1.49;EC 2.7.4.7): NIES50_13760 (BAZ72819.1, 274 aa)
- ThiS, Sulfur carrier protein ThiS (COG2104): NIES50_66600 (BAZ78027.1, 70 aa)
- ThiE, Thiamine monophosphate synthase (COG0352; EC 2.5.1.3): NIES50_66610 (BAZ78028.1, 372 aa)
- ThiG, Thiazole synthase ThiGH, ThiG subunit (COG2022; EC 2.8.1.10): NIES50_62090 (BAZ77578.1, 659 aa)
- ThiH, 2-iminoacetate synthase ThiH (COG1060; EC 4.1.99.19): NIES50_14340 (BAZ72877.1, 378 aa), NIES50_27110 (BAZ74140.1, 321 aa)
- ThiL, Thiamine monophosphate kinase (COG0611; EC 2.7.4.16): NIES50_36830 (BAZ75103.1, 345 aa)
Not found in this genome: ThiI (COG0301), ThiM (COG2145), ThiN (COG1564), ThiR (COG1992)

Pathway or system: Thiamine biosynthesis.
